Pathway: mRNA surveillance pathway - Leopardus geoffroyi (Geoffroy's cat)
KEGG pathway lgf03015
Organism: Leopardus geoffroyi (Geoffroy's cat) (Eukaryotes > Animals > Mammals > Carnivora)
Derived from the reference map by orthology, which does not show that the pathway is active here.
Class: Genetic Information Processing > Translation

Interactions and regulation (reference wiring, genes placed by orthology)
NCBP1 binds NCBP2 and UPF1.
NUDT21 binds CPSF6/CPSF7.
CLP1 binds PCF11.
The complex of FIP1L1 + CPSF3 + CPSF2 + CPSF1 + CPSF4/CPSF4L binds the complex of WDR33 + WDR82 + PPP1CB/PPP1CC/PPP1CA.
123594096 [NXF] binds NXT1/NXT2.
SYMPK binds the complex of CSTF1 + CSTF2T/CSTF2 + CSTF3.
MSI1/MSI2/DAZAP1 binds PABPC1L group (PABPC1L, PABPC1, PABPC4L, PABPC5, PABPC1L2B, PABPC4, 123594393 [PABPC], 123594735 [PABPC]).
ETF1 binds the complex of UPF1 + UPF2 + UPF3B/UPF3A.
The complex of UPF1 + UPF2 + UPF3B/UPF3A binds GSPT1/GSPT2.
GSPT1/GSPT2 binds PABPC1L group.
SMG1 binds PPP2CB group (PPP2CB, PPP2CA, PPP2R1A, PPP2R1B, PPP2R2D, PPP2R2A, PPP2R2C, PPP2R2B, PPP2R3C, PPP2R3A, PPP2R5E, PPP2R5C, PPP2R5A, PPP2R5B, PPP2R5D, 123594899 [PPP2R3]) and SMG7.
SMG1 activates UPF1 by phosphorylation and binding.
SMG7 binds SMG5 and UPF1.
SMG5 binds UPF1.
PPP2CB group binds SMG5 and SMG6.
SMG6 binds UPF1.
HBS1L binds PELO.

Genes
RNMT (123588418): mRNA (guanine-N7-)-methyltransferase [K00565; EC 2.1.1.56]
ETF1 (123580487): peptide chain release factor subunit 1 [K03265]
GSPT1 (123589486): peptide chain release factor subunit 3 [K03267]
GSPT2 (123594101): peptide chain release factor subunit 3 [K03267]
PPP2R1A (123577995): serine/threonine-protein phosphatase 2A regulatory subunit A [K03456]
PPP2R1B (123600642): serine/threonine-protein phosphatase 2A regulatory subunit A [K03456]
PPP2R2D (123577236): serine/threonine-protein phosphatase 2A regulatory subunit B [K04354]
PPP2R2A (123587033): serine/threonine-protein phosphatase 2A regulatory subunit B [K04354]
PPP2R2C (123596203): serine/threonine-protein phosphatase 2A regulatory subunit B [K04354]
PPP2R2B (123605637): serine/threonine-protein phosphatase 2A regulatory subunit B [K04354]
PPP2CB (123586726): serine/threonine-protein phosphatase 2A catalytic subunit [K04382; EC 3.1.3.16]
PPP2CA (123603783): serine/threonine-protein phosphatase 2A catalytic subunit [K04382; EC 3.1.3.16]
SYMPK (123578172): symplekin [K06100]
PPP1CB (123581293): serine/threonine-protein phosphatase PP1 catalytic subunit [K06269; EC 3.1.3.16]
PPP1CC (123587273): serine/threonine-protein phosphatase PP1 catalytic subunit [K06269; EC 3.1.3.16]
PPP1CA (123601998): serine/threonine-protein phosphatase PP1 catalytic subunit [K06269; EC 3.1.3.16]
PELO (123576859): protein pelota [K06965]
SMG1 (123588796): serine/threonine-protein kinase SMG1 [K08873; EC 2.7.11.1]
SMG6 (123604388): protein SMG6 [K11124; EC 3.1.-.-]
SMG5 (123585864): protein SMG5 [K11125]
PPP2R3C (123583556): serine/threonine-protein phosphatase 2A regulatory subunit B'' [K11583]
123594899: serine/threonine-protein phosphatase 2A regulatory subunit B'' [K11583]
PPP2R3A (123611525): serine/threonine-protein phosphatase 2A regulatory subunit B'' [K11583]
PPP2R5E (123583968): serine/threonine-protein phosphatase 2A regulatory subunit B' [K11584]
PPP2R5C (123584334): serine/threonine-protein phosphatase 2A regulatory subunit B' [K11584]
PPP2R5A (123584856): serine/threonine-protein phosphatase 2A regulatory subunit B' [K11584]
PPP2R5B (123601916): serine/threonine-protein phosphatase 2A regulatory subunit B' [K11584]
PPP2R5D (123608395): serine/threonine-protein phosphatase 2A regulatory subunit B' [K11584]
DDX39B (123609588): ATP-dependent RNA helicase UAP56/SUB2 [K12812; EC 5.6.2.7]
ACIN1 (123583390): apoptotic chromatin condensation inducer in the nucleus [K12875]
RBM8A (123598604): RNA-binding protein 8A [K12876]
123590284: protein mago nashi [K12877]
MAGOH (123597909): protein mago nashi [K12877]
ALYREF (123604151): THO complex subunit 4 [K12881]
NCBP1 (123592957): nuclear cap-binding protein subunit 1 [K12882]
NCBP2 (123611035): nuclear cap-binding protein subunit 2 [K12883]
EIF4A3 (123604102): ATP-dependent RNA helicase [K13025; EC 5.6.2.7]
FUS (123589577): RNA-binding protein FUS [K13098]
PNN (123583590): pinin [K13114]
PABPC1L (123580148): polyadenylate-binding protein [K13126]
PABPC1 (123585665): polyadenylate-binding protein [K13126]
PABPC4L (123592471): polyadenylate-binding protein [K13126]
123594393: polyadenylate-binding protein [K13126]
PABPC5 (123594612): polyadenylate-binding protein [K13126]
PABPC1L2B (123594727): polyadenylate-binding protein [K13126]
123594735: polyadenylate-binding protein [K13126]
PABPC4 (123599851): polyadenylate-binding protein [K13126]
SRRM1 (123599844): serine/arginine repetitive matrix protein 1 [K13171]
RNGTT (123608715): mRNA-capping enzyme [K13917; EC 2.7.7.50, 3.6.1.74]
123594096: nuclear RNA export factor 2-like [K14284]
NXT1 (123580572): NTF2-related export protein 1/2 [K14285]
NXT2 (123594594): NTF2-related export protein 1/2 [K14285]
PYM1 (123590424): partner of Y14 and mago [K14294]
CASC3 (123603614): protein CASC3 [K14323]
SAP18 (123585327): histone deacetylase complex subunit SAP18 [K14324]
RNPS1 (123589345): RNA-binding protein with serine-rich domain 1 [K14325]
UPF1 (123607443): regulator of nonsense transcripts 1 [K14326; EC 5.6.2.5, 5.6.2.3]
UPF2 (123592063): regulator of nonsense transcripts 2 [K14327]
UPF3B (123594243): regulator of nonsense transcripts 3 [K14328]
UPF3A (123600678): regulator of nonsense transcripts 3 [K14328]
PAPOLG (123580823): poly(A) polymerase [K14376; EC 2.7.7.19]
PAPOLA (123584288): poly(A) polymerase [K14376; EC 2.7.7.19]
PAPOLB (123589364): poly(A) polymerase [K14376; EC 2.7.7.19]
PABPN1L (123577778): polyadenylate-binding protein 2 [K14396]
123583401: polyadenylate-binding protein 2 [K14396]
NUDT21 (123579181): cleavage and polyadenylation specificity factor subunit 5 [K14397]
CPSF6 (123591733): cleavage and polyadenylation specificity factor subunit 6/7 [K14398]
CPSF7 (123601787): cleavage and polyadenylation specificity factor subunit 6/7 [K14398]
CLP1 (123601709): polyribonucleotide 5'-hydroxyl-kinase [K14399; EC 2.7.1.78]
PCF11 (123601084): pre-mRNA cleavage complex 2 protein Pcf11 [K14400]
CPSF1 (123586370): cleavage and polyadenylation specificity factor subunit 1 [K14401]
CPSF2 (123582051): cleavage and polyadenylation specificity factor subunit 2 [K14402]
CPSF3 (123581621): cleavage and polyadenylation specificity factor subunit 3 [K14403; EC 3.1.27.-]
CPSF4 (123589112): cleavage and polyadenylation specificity factor subunit 4 [K14404]
CPSF4L (123604008): cleavage and polyadenylation specificity factor subunit 4 [K14404]
FIP1L1 (123595981): pre-mRNA 3'-end-processing factor FIP1 [K14405]
CSTF1 (123579968): cleavage stimulation factor subunit 1 [K14406]
CSTF2T (123577327): cleavage stimulation factor subunit 2 [K14407]
CSTF2 (123594682): cleavage stimulation factor subunit 2 [K14407]
CSTF3 (123601552): cleavage stimulation factor subunit 3 [K14408]
SMG7 (123584947): protein SMG7 [K14409]
MSI1 (123587998): RNA-binding protein Musashi [K14411]
MSI2 (123603408): RNA-binding protein Musashi [K14411]
DAZAP1 (123605007): RNA-binding protein Musashi [K14411]
HBS1L (123609046): elongation factor 1 alpha-like protein [K14416]
WDR82 (123605709): COMPASS component SWD2 [K14962]
WDR33 (123598753): polyadenylation factor subunit 2 [K15542]
123579437: ATP-dependent RNA helicase DDX19/DBP5 [K18655; EC 5.6.2.7]
DDX19A (123579438): ATP-dependent RNA helicase DDX19/DBP5 [K18655; EC 5.6.2.7]
GLE1 (123592499): nucleoporin GLE1 [K18723]
TARDBP (123597171): TAR DNA-binding protein 43 [K23600]
